Cysteine and methionine metabolism in Varibaculum massiliense
Subsystem of 1852372.3 (emmamglass/ProbioticsAndWomensHealth), a genome-scale metabolic model of Varibaculum massiliense. It holds 22 reactions and 21 genes.
The model file names no subsystems; reactions are grouped by the subsystem or pathway that their identifiers have in BiGG, VMH, KEGG or MetaCyc, so a group may be only a fragment of its pathway.
The model names genes by KEGG entries, such as mpl:Mpal_1220. These are probably homologs, not this organism's own genes.

1. Serine Acetyltransferase (rxn27109_c), EC 2.3.1.30
   Acetyl-CoA + L-Serine <=> O-Acetyl-L-serine + CoA  (cytosol)
   Genes: mpl:Mpal_1220 or avu:BK816_00275

2. Cysteine Synthase (rxn32343_c), EC 2.5.1.47, 2.5.1.65
   H2S + O-Acetyl-L-serine => Acetate + L-Cysteine  (cytosol)
   Genes: caz:CARG_08310

3. L-Cysteine Hydrogen-Sulfide-Lyase (Deaminating; Pyruvate-Forming) (rxn33352_c), EC 4.1.99.1, 4.4.1.1, 4.4.1.28
   H2O + L-Cysteine => H2S + NH3 + Pyruvate + H+  (cytosol)
   Genes: avc:NCTC10951_00337

4. L-Cystine L-Cysteine-Lyase (Deaminating) (rxn01735_c), EC 4.4.1.1, 4.4.1.8
   L-Cystine + H2O <=> Thiocysteine + NH3 + Pyruvate  (cytosol)
   Genes: avc:NCTC10951_00337

5. O-Acetyl-L-Homoserine:Hydrogen Sulfide S-(3-Amino-3-Carboxypropyl)Transferase (rxn35281_c), EC 2.5.1.49, 4.2.99.10
   H2S + O-Acetyl-L-homoserine => Acetate + Homocysteine  (cytosol)
   Genes: avu:BK816_04865

6. 5-Methyltetrahydropteroyltriglutamate---Homocysteine S-Methyltransferase (rxn35284_c), EC 2.1.1.14
   5-Methyltetrahydropteroyltri-L-glutamate + Homocysteine => Tetrahydropteroyltri-L-glutamate + L-Methionine  (cytosol)
   Genes: cur:cu1584

7. Methionine Adenosyltransferase (rxn28979_c), EC 2.5.1.6
   L-Methionine + H2O + ATP => Phosphate + PPi + S-Adenosyl-L-methionine + H+  (cytosol)
   Genes: mcu:HMPREF0573_11248 or tbi:Tbis_1363 or cax:CATYP_09685

8. DNA (cytosine-5-)-methyltransferase (rxn35283_c), EC 2.1.1.37
   DNA cytosine + S-Adenosyl-L-methionine <=> DNA 5-methylcytosine + S-Adenosyl-homocysteine + H+  (cytosol)
   Genes: blau:DQQ01_14690 or mcu:HMPREF0573_11246 or sgq:SGLAD_v1c04160

9. S-Adenosyl-L-homocysteine homocysteinylribohydrolase (rxn00143_c), EC 3.2.2.9
   S-Adenosyl-homocysteine + H2O <=> S-Ribosylhomocysteine + Adenine  (cytosol)
   Genes: cez:CBP52_01945

10. 5'-methylthioadenosine nucleosidase (rxn30734_c), EC 3.2.2.16, 3.2.2.9
   5-Methylthioadenosine + H2O <=> 5-Methylthio-D-ribose + Adenine  (cytosol)
   Genes: cez:CBP52_01945

11. S-Methyl-5'-Thioadenosine:Phosphate S-Methyl-5-Thio-Alpha-D-Ribosyl-Transferase (rxn01022_c), EC 2.4.2.28
   methylthioribose-1-phosphate + Adenine => Phosphate + 5-Methylthioadenosine  (cytosol)
   Genes: tmr:Tmar_1098

12. S-(5-deoxy-D-ribos-5-yl)-L-homocysteine homocysteine-lyase[(4S)-4,5-dihydroxypentan-2,3-dione-forming] (rxn14169_c), EC 4.4.1.21
   S-Ribosylhomocysteine => N-(3-Oxododecanoyl)homoserine lactone + Homocysteine  (cytosol)
   Genes: actz:CWT12_00165

13. 5-Methyltetrahydrofolate:L-homocysteine S-methyltransferase (rxn35345_c), EC 2.1.1.13
   Homocysteine + 5-Methyltetrahydrofolate <=> L-Methionine + Tetrahydrofolate  (cytosol)
   Genes: daa:AKL17_2636

14. CGT (rxn34671_c), EC 2.6.1.1, 2.6.1.3
   L-Glutamate + Mercaptopyruvate <=> 2-Oxoglutarate + L-Cysteine  (cytosol)
   Genes: avc:NCTC10951_02870

15. L-Cysteate:2-oxoglutarate aminotransferase (rxn33740_c), EC 2.6.1.1
   L-Cysteate + 2-Oxoglutarate <=> L-Glutamate + 3-Sulfopyruvate  (cytosol)
   Genes: avc:NCTC10951_02870

16. 3-Sulfino-L-Alanine:2-Oxoglutarate Aminotransferase (rxn33295_c), EC 2.6.1.1
   3-Sulfinoalanine + 2-Oxoglutarate <=> 3-Sulfinopyruvate + L-Glutamate  (cytosol)
   Genes: avc:NCTC10951_02870

17. (R)-2-hydroxyacid:NAD+ oxidoreductase (rxn04934_c), EC 1.1.1.272, 1.1.1.337
   (2R)-3-Sulfolactate + NAD <=> 3-Sulfopyruvate + NADH + H+  (cytosol)
   Genes: avu:BK816_06670

18. 3-Mercaptolactate:NAD+ oxidoreductase (rxn02228_c), EC 1.1.1.27
   3-Mercaptolactate + NAD <=> Mercaptopyruvate + NADH + H+  (cytosol)
   Genes: avu:BK816_05760

19. Homoserine O-Succinyltransferase (rxn33981_c), EC 2.3.1.46
   Succinyl-CoA + L-Homoserine => O-Succinyl-L-homoserine + CoA  (cytosol)
   Genes: xyl:ET495_10955

20. Acetyl-CoA:L-homoserine O-acetyltransferase (rxn01303_c), EC 2.3.1.31
   Acetyl-CoA + L-Homoserine => O-Acetyl-L-homoserine + CoA  (cytosol)
   Genes: xyl:ET495_10955

21. Beta-cystathionase (rxn30634_c), EC 4.4.1.8
   (2R)-2-azaniumyl-4-{[(2R)-2-azaniumyl-2-carboxylatoethyl]sulfanyl}butanoate + H2O => NH3 + Pyruvate + Homocysteine  (cytosol)
   Genes: avc:NCTC10951_00337

22. 2,3-Diketo-5-Methylthiopentyl-1-Phosphate Keto---Enol-Isomerase (rxn05105_c), EC 3.1.3.77, 5.3.2.5
   2,3-diketo5-methylthio-1-phosphopentane <=> 2-Hydroxy-3-keto-5-methylthiopentenyl-1-phosphate  (cytosol)
   Genes: cphy:B5808_11470